Biotin biosynthesis in Cerasibacillus terrae

Class: Cofactor biosynthesis. Proteins placed by automatic annotation (unreviewed entries).

Sub-pathway: 7,8-diaminononanoate from 8-amino-7-oxononanoate (SAM route)
Step 1 of 1: adenosylmethionine--8-amino-7-oxononanoate transaminase (EC 2.6.1.62). Genes: bioA (FHP05_06465, A0A5C8NXC3)
  (8S)-8-amino-7-oxononanoate + S-adenosyl-L-methionine = S-adenosyl-4-methylsulfanyl-2-oxobutanoate + (7R,8S)-7,8-diammoniononanoate [RHEA:16861]

Sub-pathway: biotin from 7,8-diaminononanoate
Step 1 of 2: dethiobiotin synthase (EC 6.3.3.3). Genes: bioD (FHP05_06460, A0A5C8NWV5)
  (7R,8S)-7,8-diammoniononanoate + CO2 + ATP = (4R,5S)-dethiobiotin + ADP + phosphate + 3 H(+) [RHEA:15805]
Step 2 of 2: biotin synthase (EC 2.8.1.6). Genes: bioB (FHP05_12905, A0A5C8NIH8)
  (4R,5S)-dethiobiotin + (sulfur carrier)-SH + 2 reduced [2Fe-2S]-[ferredoxin] + 2 S-adenosyl-L-methionine = (sulfur carrier)-H + biotin + 2 5'-deoxyadenosine + 2 L-methionine + 2 oxidized [2Fe-2S]-[ferredoxin] [RHEA:22060]

Not placed at a step:
Member: 8-amino-7-oxononanoate synthase (EC 2.3.1.47). Genes: bioF (FHP05_06140, A0A5C8NWP9)
  6-carboxyhexanoyl-[ACP] + L-alanine + H(+) = (8S)-8-amino-7-oxononanoate + holo-[ACP] + CO2 [RHEA:42288]
